# Homologous recombination - Pelosinus sp. UFO1
KEGG pathway puf03440
Organism: Pelosinus sp. UFO1 (Prokaryotes > Bacteria > other Bacillota > Pelosinus)
The steps and any description are KEGG's general ones. This genome's genes are matched to them by orthology.
Class: Genetic Information Processing > Replication and repair

Homologous recombination (HR) is essential for the accurate repair of DNA double-strand breaks (DSBs), potentially lethal lesions. HR takes place in the late S-G2 phase of the cell cycle and involves the generation of a single-stranded region of DNA, followed by strand invasion, formation of a Holliday junction, DNA synthesis using the intact strand as a template, branch migration and resolution. It is investigated that RecA/Rad51 family proteins play a central role. The breast cancer susceptibility protein Brca2 and the RecQ helicase BLM (Bloom syndrome mutated) are tumor suppressors that maintain genome integrity, at least in part, through HR.

Genes:
- UFO1_1910: single-stranded-DNA-specific exonuclease RecJ [K07462; EC 3.1.-.-]
- UFO1_1674: single-strand binding protein [K03111]
- UFO1_2316: single-strand binding protein [K03111]
- UFO1_2490: single-strand binding protein [K03111]
- UFO1_4529: single-strand binding protein [K03111]
- UFO1_4478: DNA replication and repair protein recF [K03629]
- UFO1_2689: DNA repair protein recO [K03584]
- UFO1_4787: Recombination protein recR [K06187]
- UFO1_2171: Protein recA [K03553]
- UFO1_1574: DNA polymerase I [K02335; EC 2.7.7.7]
- UFO1_1893: Holliday junction ATP-dependent DNA helicase ruvA [K03550]
- UFO1_1894: Holliday junction ATP-dependent DNA helicase ruvB [K03551; EC 5.6.2.4]
- UFO1_1892: Crossover junction endodeoxyribonuclease ruvC [K01159; EC 3.1.21.10]
- UFO1_2370: ATP-dependent DNA helicase RecG [K03655; EC 5.6.2.4]
- UFO1_3573: putative transcriptional regulator [K03655; EC 5.6.2.4]
- UFO1_4124: helicase, RecD/TraA family [K03581; EC 3.1.11.5]
- UFO1_1560: DNA polymerase III, alpha subunit [K02337; EC 2.7.7.7]
- UFO1_2205: DNA polymerase III polC-type [K03763; EC 2.7.7.7]
- UFO1_4480: DNA polymerase III, beta subunit [K02338; EC 2.7.7.7]
- UFO1_4785: DNA polymerase III, subunits gamma and tau [K02343; EC 2.7.7.7]
- UFO1_2719: DNA polymerase III, delta subunit [K02340; EC 2.7.7.7]
- UFO1_4325: DNA polymerase III, delta prime subunit [K02341; EC 2.7.7.7]
- UFO1_2968: Exonuclease RNase T and DNA polymerase III [K02342; EC 2.7.7.7]
- UFO1_2392: primosomal protein N [K04066; EC 5.6.2.4]
